Organism: Desulfosporosinus meridiei DSM 13257. Proteins placed by automatic annotation (unreviewed entries).

Sub-pathway: 7,8-dihydroneopterin triphosphate from GTP
Step 1 of 1: GTP cyclohydrolase I (EC 3.5.4.16). Genes: folE (Desmer_2603, J7IRL7)
  GTP + H2O = 7,8-dihydroneopterin 3'-triphosphate + formate + H(+) [RHEA:17473]

Pathway: 7,8-dihydroneopterin triphosphate biosynthesis (cofactor biosynthesis) in Desulfosporosinus meridiei DSM 13257.
